Organism: Mus musculus (translated from human by orthology)
Evidence: text mining, prediction, high-throughput screens or automatic expansion of pathway diagrams; not curated as such by hand

Text-mined or predicted regulation:
1. Transcription factors without a cited paper, each regulates transcription of [this gene product]: Cebpa, Egr1, Esr1, Fos, Foxa1, Gata3, Prdm14, Stat1, Znf263 [PAZAR, DoRothEA confidence D]; Ctcf [ENCODE-proximal, PAZAR, DoRothEA confidence D]; Hnf4a [ARACNe-GTEx, HOCOMOCO, PAZAR, DoRothEA confidence B]; Mbd2, Nfe2l1, Vdr [ReMap, DoRothEA confidence D]; Nr3c1 [ENCODE-proximal]; Tfap2c [ARACNe-GTEx, PAZAR, DoRothEA confidence D]

Target: Gprin2
Identifier: A0A2I3BQP8